Myo-inositol degradation into D-glucuronate in Anopheles merus

Class: Polyol metabolism. Proteins placed by automatic annotation (unreviewed entries).

Sub-pathway: D-glucuronate from myo-inositol
Step 1 of 1: inositol oxygenase (EC 1.13.99.1). Genes: AMEM005543 (A0A182UXW4)
  myo-inositol + O2 = D-glucuronate + H2O + H(+) [RHEA:23696]
